Protein export - Pirellulimonas nuda
KEGG pathway pnd03060
Organism: Pirellulimonas nuda (Prokaryotes > Bacteria > Planctomycetota > Pirellulimonas)
Derived from the reference map by orthology, which does not show that the pathway is active here.
Class: Genetic Information Processing > Folding, sorting and degradation

[Genes]
* secY (Pla175_47110): Protein translocase subunit SecY [K03076]
* Pla175_48550: preprotein translocase subunit SecE [K03073]
* Pla175_40780: preprotein translocase subunit SecG [K03075]
* Pla175_14910: bifunctional preprotein translocase subunit SecD/SecF [K12257]
* Pla175_14900: preprotein translocase subunit YajC [K03210]
* yidC (Pla175_33350): Membrane protein insertase YidC [K03217]
* Pla175_15310: preprotein translocase subunit SecA [K03070; EC 7.4.2.8]
* Pla175_20660: preprotein translocase subunit SecA [K03070; EC 7.4.2.8]
* ffh (Pla175_40170): Signal recognition particle protein [K03106; EC 3.6.5.4]
* ftsY (Pla175_20150): Signal recognition particle receptor FtsY [K03110]
* tatAy (Pla175_13410): Sec-independent protein translocase protein TatAy [K03116]
* Pla175_13420: twin arginine translocase protein A [K03116]
* tatC2 (Pla175_09670): Sec-independent protein translocase protein TatCy [K03118]
* sipP (Pla175_36650): Signal peptidase I P [K03100; EC 3.4.21.89]
* Pla175_11350: lipoprotein signal peptidase [K03101; EC 3.4.23.36]
